AGORA2 Alistipes obesi isolate ph8: Pyrimidine catabolism
Organism: Alistipes obesi isolate ph8
8 reactions and 4 genes.

1. DCMP Deaminase (DCMPDA), EC 3.5.4.12
   dCMP + H2O + H+ <=> dUMP + Ammonium  (cytosol)
   Genes: HGGM_RS00430
   Rhea 22927; KEGG R01663; MetaNetX MNXR97185

2. 5-Nucleotidase (dUMP) (NTD1), EC 3.1.3.5, 3.1.3.89
   dUMP + H2O => Deoxyuridine + phosphate  (cytosol)
   Genes: HGGM_RS05600 or HGGM_RS13490
   Rhea 29358; KEGG R02102; MetaNetX MNXR102028

3. 5-Nucleotidase (UMP) (NTD2), EC 3.1.3.5
   H2O + UMP => phosphate + Uridine  (cytosol)
   Genes: HGGM_RS05600
   Rhea 29362; KEGG R00963; MetaNetX MNXR102032

4. 5-Nucleotidase (dCMP) (NTD3), EC 3.1.3.5, 3.1.3.89
   dCMP + H2O => Deoxycytidine + phosphate  (cytosol)
   Genes: HGGM_RS05600
   Rhea 29366; KEGG R01664; MetaNetX MNXR102033

5. Deoxycytidine Deaminase (DCYTD), EC 3.5.4.5
   Deoxycytidine + H2O + H+ => Deoxyuridine + Ammonium  (cytosol)
   Genes: HGGM_RS07680
   Rhea 13436; KEGG R02485; MetaNetX MNXR97207

6. 5-Nucleotidase (CMP) (NTD4), EC 3.1.3.5, 3.1.3.91
   CMP + H2O => Cytidine + phosphate  (cytosol)
   Genes: HGGM_RS05600
   Rhea 29370; KEGG R00511; MetaNetX MNXR102034

7. Cytidine Deaminase (CYTD), EC 3.5.4.5
   Cytidine + H2O + H+ => Ammonium + Uridine  (cytosol)
   Genes: HGGM_RS07680
   Rhea 16072; KEGG R01878; MetaNetX MNXR97039

8. 5-Nucleotidase (dTMP) (NTD5), EC 3.1.3.35, 3.1.3.5, 3.1.3.89
   dTMP + H2O => phosphate + Thymidine  (cytosol)
   Genes: HGGM_RS05600
   Rhea 11083; KEGG R01569; MetaNetX MNXR102035

Genes: HGGM_RS07680, HGGM_RS00430, HGGM_RS05600, HGGM_RS13490